Organism: Anopheles maculatus. Proteins placed by automatic annotation (unreviewed entries).

Sub-pathway: UMP from uridine
Step 1 of 1: uridine/cytidine kinase (EC 2.7.1.48). Genes: AMAM017099 (A0A182T0G1), AMAM023249 (A0A182TB26)
  uridine + ATP = UMP + ADP + H(+) [RHEA:16825]
  cytidine + ATP = CMP + ADP + H(+) [RHEA:24674]

Sub-pathway: uracil from uridine (phosphorylase route)
Step 1 of 1: uridine phosphorylase (EC 2.4.2.3); pyrimidine-nucleoside phosphorylase (EC 2.4.2.2). Genes: AMAM018970 (A0A182T3M5)
  uridine + phosphate = alpha-D-ribose 1-phosphate + uracil [RHEA:24388]

Pathway: UMP biosynthesis via salvage pathway (pyrimidine metabolism) in Anopheles maculatus.
